One subsystem of Kluyveromyces_lactis (Yeast-Species-GEMs, models), a genome-scale metabolic model of Kluyveromyces lactis: 572 reactions and 40 genes (part 3 of 4).

reaction | equation | compartment | EC | gene rule | PMID
MLCL (1-16:0, 2-16:1, 4-16:1):PC (1-16:0, 2-16:1) acyltransferase, mitochondrial membrane | monolysocardiolipin (1-16:0, 2-16:1, 4-16:1) + phosphatidylcholine (1-16:0, 2-16:1) <-> cardiolipin (1-16:0, 2-16:1, 3-16:1, 4-16:1) + 1-acylglycerophosphocholine (16:0) | mitochondrial membrane | 2.3.1.23 | TAZ1 | -
MLCL (1-16:0, 2-16:1, 4-16:1):PC (1-16:1, 2-16:1) acyltransferase, mitochondrial membrane | monolysocardiolipin (1-16:0, 2-16:1, 4-16:1) + phosphatidylcholine (1-16:1, 2-16:1) <-> cardiolipin (1-16:0, 2-16:1, 3-16:1, 4-16:1) + 1-acylglycerophosphocholine (16:1) | mitochondrial membrane | 2.3.1.23 | TAZ1 | -
MLCL (1-16:0, 2-16:1, 4-16:1):PC (1-18:1, 2-16:1) acyltransferase, mitochondrial membrane | monolysocardiolipin (1-16:0, 2-16:1, 4-16:1) + phosphatidylcholine (1-18:1, 2-16:1) <-> cardiolipin (1-16:0, 2-16:1, 3-16:1, 4-16:1) + 1-acylglycerophosphocholine (18:1) | mitochondrial membrane | 2.3.1.23 | TAZ1 | -
MLCL (2-18:1, 3-16:0, 4-18:1):PC (1-18:1, 2-18:1) acyltransferase, mitochondrial membrane | monolysocardiolipin (2-18:1, 3-16:0, 4-18:1) + phosphatidylcholine (1-18:1, 2-18:1) <-> 1-acylglycerophosphocholine (18:1) + cardiolipin (1-18:1, 2-18:1, 3-16:0, 4-18:1) | mitochondrial membrane | 2.3.1.23 | TAZ1 | -
MLCL (2-18:1, 3-16:1, 4-18:1):PC (1-18:1, 2-18:1) acyltransferase, mitochondrial membrane | monolysocardiolipin (2-18:1, 3-16:1, 4-18:1) + phosphatidylcholine (1-18:1, 2-18:1) <-> 1-acylglycerophosphocholine (18:1) + cardiolipin (1-18:1, 2-18:1, 3-16:1, 4-18:1) | mitochondrial membrane | 2.3.1.23 | TAZ1 | -
MLCL (1-16:0, 2-16:1, 4-16:1):PC (1-18:1, 2-18:1) acyltransferase, mitochondrial membrane | monolysocardiolipin (1-16:0, 2-16:1, 4-16:1) + phosphatidylcholine (1-18:1, 2-18:1) <-> cardiolipin (1-16:0, 2-16:1, 3-18:1, 4-16:1) + 1-acylglycerophosphocholine (18:1) | mitochondrial membrane | 2.3.1.23 | TAZ1 | -
CL (1-16:0, 2-16:1, 3-18:1, 4-16:1) phospholipase (1-position), mitochondrial membrane | H2O + cardiolipin (1-16:0, 2-16:1, 3-18:1, 4-16:1) -> H+ + palmitate + monolysocardiolipin (2-16:1, 3-18:1, 4-16:1) | mitochondrial membrane | 3.5.1.- | CLD1 | -
MLCL (1-16:0, 2-16:1, 4-16:1):PC (1-16:0, 2-18:1) acyltransferase, mitochondrial membrane | monolysocardiolipin (1-16:0, 2-16:1, 4-16:1) + phosphatidylcholine (1-16:0, 2-18:1) <-> cardiolipin (1-16:0, 2-16:1, 3-18:1, 4-16:1) + 1-acylglycerophosphocholine (16:0) | mitochondrial membrane | 2.3.1.23 | TAZ1 | -
MLCL (1-16:0, 2-16:1, 4-16:1):PC (1-16:1, 2-18:1) acyltransferase, mitochondrial membrane | monolysocardiolipin (1-16:0, 2-16:1, 4-16:1) + phosphatidylcholine (1-16:1, 2-18:1) <-> cardiolipin (1-16:0, 2-16:1, 3-18:1, 4-16:1) + 1-acylglycerophosphocholine (16:1) | mitochondrial membrane | 2.3.1.23 | TAZ1 | -
MLCL (1-16:0, 2-16:1, 4-16:1):PC (1-18:0, 2-18:1) acyltransferase, mitochondrial membrane | monolysocardiolipin (1-16:0, 2-16:1, 4-16:1) + phosphatidylcholine (1-18:0, 2-18:1) <-> cardiolipin (1-16:0, 2-16:1, 3-18:1, 4-16:1) + 1-acylglycerophosphocholine (18:0) | mitochondrial membrane | 2.3.1.23 | TAZ1 | -
MLCL (1-16:0, 2-16:1, 4-18:1):PC (1-18:0, 2-16:1) acyltransferase, mitochondrial membrane | monolysocardiolipin (1-16:0, 2-16:1, 4-18:1) + phosphatidylcholine (1-18:0, 2-16:1) <-> cardiolipin (1-16:0, 2-16:1, 3-16:1, 4-18:1) + 1-acylglycerophosphocholine (18:0) | mitochondrial membrane | 2.3.1.23 | TAZ1 | -
CL (1-16:0, 2-16:1, 3-16:1, 4-18:1) phospholipase (1-position), mitochondrial membrane | H2O + cardiolipin (1-16:0, 2-16:1, 3-16:1, 4-18:1) -> H+ + palmitate + monolysocardiolipin (2-16:1, 3-16:1, 4-18:1) | mitochondrial membrane | 3.5.1.- | CLD1 | -
MLCL (1-16:0, 2-16:1, 4-18:1):PC (1-16:0, 2-16:1) acyltransferase, mitochondrial membrane | monolysocardiolipin (1-16:0, 2-16:1, 4-18:1) + phosphatidylcholine (1-16:0, 2-16:1) <-> cardiolipin (1-16:0, 2-16:1, 3-16:1, 4-18:1) + 1-acylglycerophosphocholine (16:0) | mitochondrial membrane | 2.3.1.23 | TAZ1 | -
MLCL (1-16:0, 2-16:1, 4-18:1):PC (1-16:1, 2-16:1) acyltransferase, mitochondrial membrane | monolysocardiolipin (1-16:0, 2-16:1, 4-18:1) + phosphatidylcholine (1-16:1, 2-16:1) <-> cardiolipin (1-16:0, 2-16:1, 3-16:1, 4-18:1) + 1-acylglycerophosphocholine (16:1) | mitochondrial membrane | 2.3.1.23 | TAZ1 | -
MLCL (1-16:0, 2-16:1, 4-18:1):PC (1-18:1, 2-16:1) acyltransferase, mitochondrial membrane | monolysocardiolipin (1-16:0, 2-16:1, 4-18:1) + phosphatidylcholine (1-18:1, 2-16:1) <-> cardiolipin (1-16:0, 2-16:1, 3-16:1, 4-18:1) + 1-acylglycerophosphocholine (18:1) | mitochondrial membrane | 2.3.1.23 | TAZ1 | -
MLCL (1-16:0, 2-16:1, 4-18:1):PC (1-18:1, 2-18:1) acyltransferase, mitochondrial membrane | monolysocardiolipin (1-16:0, 2-16:1, 4-18:1) + phosphatidylcholine (1-18:1, 2-18:1) <-> 1-acylglycerophosphocholine (18:1) + cardiolipin (1-16:0, 2-16:1, 3-18:1, 4-18:1) | mitochondrial membrane | 2.3.1.23 | TAZ1 | -
MLCL (1-16:1, 2-16:1, 4-18:1):PC (1-18:1, 2-18:1) acyltransferase, mitochondrial membrane | monolysocardiolipin (1-16:1, 2-16:1, 4-18:1) + phosphatidylcholine (1-18:1, 2-18:1) <-> 1-acylglycerophosphocholine (18:1) + cardiolipin (1-16:1, 2-16:1, 3-18:1, 4-18:1) | mitochondrial membrane | 2.3.1.23 | TAZ1 | -
MLCL (1-18:0, 2-16:1, 4-16:1):PC (1-18:1, 2-16:1) acyltransferase, mitochondrial membrane | monolysocardiolipin (1-18:0, 2-16:1, 4-16:1) + phosphatidylcholine (1-18:1, 2-16:1) <-> cardiolipin (1-18:0, 2-16:1, 3-16:1, 4-16:1) + 1-acylglycerophosphocholine (18:1) | mitochondrial membrane | 2.3.1.23 | TAZ1 | -
CL (1-18:0, 2-16:1, 3-16:1, 4-16:1) phospholipase (1-position), mitochondrial membrane | H2O + cardiolipin (1-18:0, 2-16:1, 3-16:1, 4-16:1) -> H+ + monolysocardiolipin (2-16:1, 3-16:1, 4-16:1) + stearate | mitochondrial membrane | 3.5.1.- | CLD1 | -
MLCL (1-18:0, 2-16:1, 4-16:1):PC (1-16:0, 2-16:1) acyltransferase, mitochondrial membrane | monolysocardiolipin (1-18:0, 2-16:1, 4-16:1) + phosphatidylcholine (1-16:0, 2-16:1) <-> cardiolipin (1-18:0, 2-16:1, 3-16:1, 4-16:1) + 1-acylglycerophosphocholine (16:0) | mitochondrial membrane | 2.3.1.23 | TAZ1 | -
MLCL (1-18:0, 2-16:1, 4-16:1):PC (1-16:1, 2-16:1) acyltransferase, mitochondrial membrane | monolysocardiolipin (1-18:0, 2-16:1, 4-16:1) + phosphatidylcholine (1-16:1, 2-16:1) <-> cardiolipin (1-18:0, 2-16:1, 3-16:1, 4-16:1) + 1-acylglycerophosphocholine (16:1) | mitochondrial membrane | 2.3.1.23 | TAZ1 | -
MLCL (1-18:0, 2-16:1, 4-16:1):PC (1-18:0, 2-16:1) acyltransferase, mitochondrial membrane | monolysocardiolipin (1-18:0, 2-16:1, 4-16:1) + phosphatidylcholine (1-18:0, 2-16:1) <-> cardiolipin (1-18:0, 2-16:1, 3-16:1, 4-16:1) + 1-acylglycerophosphocholine (18:0) | mitochondrial membrane | 2.3.1.23 | TAZ1 | -
MLCL (1-16:0, 2-16:1, 4-18:1):PC (1-18:0, 2-18:1) acyltransferase, mitochondrial membrane | monolysocardiolipin (1-16:0, 2-16:1, 4-18:1) + phosphatidylcholine (1-18:0, 2-18:1) <-> 1-acylglycerophosphocholine (18:0) + cardiolipin (1-16:0, 2-16:1, 3-18:1, 4-18:1) | mitochondrial membrane | 2.3.1.23 | TAZ1 | -
MLCL (1-16:1, 2-16:1, 4-18:1):PC (1-18:0, 2-18:1) acyltransferase, mitochondrial membrane | monolysocardiolipin (1-16:1, 2-16:1, 4-18:1) + phosphatidylcholine (1-18:0, 2-18:1) <-> 1-acylglycerophosphocholine (18:0) + cardiolipin (1-16:1, 2-16:1, 3-18:1, 4-18:1) | mitochondrial membrane | 2.3.1.23 | TAZ1 | -
MLCL (1-18:0, 2-16:1, 4-16:1):PC (1-18:0, 2-18:1) acyltransferase, mitochondrial membrane | monolysocardiolipin (1-18:0, 2-16:1, 4-16:1) + phosphatidylcholine (1-18:0, 2-18:1) <-> cardiolipin (1-18:0, 2-16:1, 3-18:1, 4-16:1) + 1-acylglycerophosphocholine (18:0) | mitochondrial membrane | 2.3.1.23 | TAZ1 | -
CL (1-18:0, 2-16:1, 3-18:1, 4-16:1) phospholipase (1-position), mitochondrial membrane | H2O + cardiolipin (1-18:0, 2-16:1, 3-18:1, 4-16:1) -> H+ + monolysocardiolipin (2-16:1, 3-18:1, 4-16:1) + stearate | mitochondrial membrane | 3.5.1.- | CLD1 | -
MLCL (1-18:0, 2-16:1, 4-16:1):PC (1-16:0, 2-18:1) acyltransferase, mitochondrial membrane | monolysocardiolipin (1-18:0, 2-16:1, 4-16:1) + phosphatidylcholine (1-16:0, 2-18:1) <-> cardiolipin (1-18:0, 2-16:1, 3-18:1, 4-16:1) + 1-acylglycerophosphocholine (16:0) | mitochondrial membrane | 2.3.1.23 | TAZ1 | -
MLCL (1-18:0, 2-16:1, 4-16:1):PC (1-16:1, 2-18:1) acyltransferase, mitochondrial membrane | monolysocardiolipin (1-18:0, 2-16:1, 4-16:1) + phosphatidylcholine (1-16:1, 2-18:1) <-> cardiolipin (1-18:0, 2-16:1, 3-18:1, 4-16:1) + 1-acylglycerophosphocholine (16:1) | mitochondrial membrane | 2.3.1.23 | TAZ1 | -
MLCL (1-18:0, 2-16:1, 4-16:1):PC (1-18:1, 2-18:1) acyltransferase, mitochondrial membrane | monolysocardiolipin (1-18:0, 2-16:1, 4-16:1) + phosphatidylcholine (1-18:1, 2-18:1) <-> cardiolipin (1-18:0, 2-16:1, 3-18:1, 4-16:1) + 1-acylglycerophosphocholine (18:1) | mitochondrial membrane | 2.3.1.23 | TAZ1 | -
MLCL (1-18:0, 2-16:1, 4-18:1):PC (1-18:1, 2-16:1) acyltransferase, mitochondrial membrane | monolysocardiolipin (1-18:0, 2-16:1, 4-18:1) + phosphatidylcholine (1-18:1, 2-16:1) <-> cardiolipin (1-18:0, 2-16:1, 3-16:1, 4-18:1) + 1-acylglycerophosphocholine (18:1) | mitochondrial membrane | 2.3.1.23 | TAZ1 | -
CL (1-18:0, 2-16:1, 3-16:1, 4-18:1) phospholipase (1-position), mitochondrial membrane | H2O + cardiolipin (1-18:0, 2-16:1, 3-16:1, 4-18:1) -> H+ + monolysocardiolipin (2-16:1, 3-16:1, 4-18:1) + stearate | mitochondrial membrane | 3.5.1.- | CLD1 | -
MLCL (1-18:0, 2-16:1, 4-18:1):PC (1-16:0, 2-16:1) acyltransferase, mitochondrial membrane | monolysocardiolipin (1-18:0, 2-16:1, 4-18:1) + phosphatidylcholine (1-16:0, 2-16:1) <-> cardiolipin (1-18:0, 2-16:1, 3-16:1, 4-18:1) + 1-acylglycerophosphocholine (16:0) | mitochondrial membrane | 2.3.1.23 | TAZ1 | -
MLCL (1-18:0, 2-16:1, 4-18:1):PC (1-16:1, 2-16:1) acyltransferase, mitochondrial membrane | monolysocardiolipin (1-18:0, 2-16:1, 4-18:1) + phosphatidylcholine (1-16:1, 2-16:1) <-> cardiolipin (1-18:0, 2-16:1, 3-16:1, 4-18:1) + 1-acylglycerophosphocholine (16:1) | mitochondrial membrane | 2.3.1.23 | TAZ1 | -
MLCL (1-18:0, 2-16:1, 4-18:1):PC (1-18:0, 2-16:1) acyltransferase, mitochondrial membrane | monolysocardiolipin (1-18:0, 2-16:1, 4-18:1) + phosphatidylcholine (1-18:0, 2-16:1) <-> cardiolipin (1-18:0, 2-16:1, 3-16:1, 4-18:1) + 1-acylglycerophosphocholine (18:0) | mitochondrial membrane | 2.3.1.23 | TAZ1 | -
MLCL (1-18:0, 2-16:1, 4-18:1):PC (1-18:0, 2-18:1) acyltransferase, mitochondrial membrane | monolysocardiolipin (1-18:0, 2-16:1, 4-18:1) + phosphatidylcholine (1-18:0, 2-18:1) <-> 1-acylglycerophosphocholine (18:0) + cardiolipin (1-18:0, 2-16:1, 3-18:1, 4-18:1) | mitochondrial membrane | 2.3.1.23 | TAZ1 | -
MLCL (1-18:1, 2-16:1, 4-18:1):PC (1-18:0, 2-18:1) acyltransferase, mitochondrial membrane | monolysocardiolipin (1-18:1, 2-16:1, 4-18:1) + phosphatidylcholine (1-18:0, 2-18:1) <-> 1-acylglycerophosphocholine (18:0) + cardiolipin (1-18:1, 2-16:1, 3-18:1, 4-18:1) | mitochondrial membrane | 2.3.1.23 | TAZ1 | -
MLCL (1-16:0, 2-18:1, 4-16:1):PC (1-18:0, 2-16:1) acyltransferase, mitochondrial membrane | monolysocardiolipin (1-16:0, 2-18:1, 4-16:1) + phosphatidylcholine (1-18:0, 2-16:1) <-> cardiolipin (1-16:0, 2-18:1, 3-16:1, 4-16:1) + 1-acylglycerophosphocholine (18:0) | mitochondrial membrane | 2.3.1.23 | TAZ1 | -
CL (1-16:0, 2-18:1, 3-16:1, 4-16:1) phospholipase (1-position), mitochondrial membrane | H2O + cardiolipin (1-16:0, 2-18:1, 3-16:1, 4-16:1) -> H+ + palmitate + monolysocardiolipin (2-18:1, 3-16:1, 4-16:1) | mitochondrial membrane | 3.5.1.- | CLD1 | -
MLCL (2-18:1, 3-16:1, 4-16:1):PC (1-16:0, 2-18:1) acyltransferase, mitochondrial membrane | monolysocardiolipin (2-18:1, 3-16:1, 4-16:1) + phosphatidylcholine (1-16:0, 2-18:1) <-> 1-acylglycerophosphocholine (16:0) + cardiolipin (1-18:1, 2-18:1, 3-16:1, 4-16:1) | mitochondrial membrane | 2.3.1.23 | TAZ1 | -
MLCL (2-18:1, 3-16:0, 4-16:1):PC (1-16:0, 2-18:1) acyltransferase, mitochondrial membrane | monolysocardiolipin (2-18:1, 3-16:0, 4-16:1) + phosphatidylcholine (1-16:0, 2-18:1) <-> 1-acylglycerophosphocholine (16:0) + cardiolipin (1-18:1, 2-18:1, 3-16:0, 4-16:1) | mitochondrial membrane | 2.3.1.23 | TAZ1 | -
MLCL (2-18:1, 3-18:0, 4-16:1):PC (1-16:0, 2-18:1) acyltransferase, mitochondrial membrane | monolysocardiolipin (2-18:1, 3-18:0, 4-16:1) + phosphatidylcholine (1-16:0, 2-18:1) <-> 1-acylglycerophosphocholine (16:0) + cardiolipin (1-18:1, 2-18:1, 3-18:0, 4-16:1) | mitochondrial membrane | 2.3.1.23 | TAZ1 | -
MLCL (2-18:1, 3-18:1, 4-16:1):PC (1-16:0, 2-18:1) acyltransferase, mitochondrial membrane | monolysocardiolipin (2-18:1, 3-18:1, 4-16:1) + phosphatidylcholine (1-16:0, 2-18:1) <-> 1-acylglycerophosphocholine (16:0) + cardiolipin (1-18:1, 2-18:1, 3-18:1, 4-16:1) | mitochondrial membrane | 2.3.1.23 | TAZ1 | -
MLCL (2-18:1, 3-16:0, 4-18:1):PC (1-16:0, 2-18:1) acyltransferase, mitochondrial membrane | monolysocardiolipin (2-18:1, 3-16:0, 4-18:1) + phosphatidylcholine (1-16:0, 2-18:1) <-> 1-acylglycerophosphocholine (16:0) + cardiolipin (1-18:1, 2-18:1, 3-16:0, 4-18:1) | mitochondrial membrane | 2.3.1.23 | TAZ1 | -
MLCL (2-18:1, 3-16:1, 4-18:1):PC (1-16:0, 2-18:1) acyltransferase, mitochondrial membrane | monolysocardiolipin (2-18:1, 3-16:1, 4-18:1) + phosphatidylcholine (1-16:0, 2-18:1) <-> 1-acylglycerophosphocholine (16:0) + cardiolipin (1-18:1, 2-18:1, 3-16:1, 4-18:1) | mitochondrial membrane | 2.3.1.23 | TAZ1 | -
MLCL (1-16:0, 2-16:1, 4-18:1):PC (1-16:0, 2-18:1) acyltransferase, mitochondrial membrane | monolysocardiolipin (1-16:0, 2-16:1, 4-18:1) + phosphatidylcholine (1-16:0, 2-18:1) <-> 1-acylglycerophosphocholine (16:0) + cardiolipin (1-16:0, 2-16:1, 3-18:1, 4-18:1) | mitochondrial membrane | 2.3.1.23 | TAZ1 | -
MLCL (1-16:1, 2-16:1, 4-18:1):PC (1-16:0, 2-18:1) acyltransferase, mitochondrial membrane | monolysocardiolipin (1-16:1, 2-16:1, 4-18:1) + phosphatidylcholine (1-16:0, 2-18:1) <-> 1-acylglycerophosphocholine (16:0) + cardiolipin (1-16:1, 2-16:1, 3-18:1, 4-18:1) | mitochondrial membrane | 2.3.1.23 | TAZ1 | -
MLCL (1-18:0, 2-16:1, 4-18:1):PC (1-16:0, 2-18:1) acyltransferase, mitochondrial membrane | monolysocardiolipin (1-18:0, 2-16:1, 4-18:1) + phosphatidylcholine (1-16:0, 2-18:1) <-> 1-acylglycerophosphocholine (16:0) + cardiolipin (1-18:0, 2-16:1, 3-18:1, 4-18:1) | mitochondrial membrane | 2.3.1.23 | TAZ1 | -
MLCL (1-18:1, 2-16:1, 4-18:1):PC (1-16:0, 2-18:1) acyltransferase, mitochondrial membrane | monolysocardiolipin (1-18:1, 2-16:1, 4-18:1) + phosphatidylcholine (1-16:0, 2-18:1) <-> 1-acylglycerophosphocholine (16:0) + cardiolipin (1-18:1, 2-16:1, 3-18:1, 4-18:1) | mitochondrial membrane | 2.3.1.23 | TAZ1 | -
MLCL (1-16:0, 2-18:1, 4-16:1):PC (1-16:0, 2-16:1) acyltransferase, mitochondrial membrane | monolysocardiolipin (1-16:0, 2-18:1, 4-16:1) + phosphatidylcholine (1-16:0, 2-16:1) <-> cardiolipin (1-16:0, 2-18:1, 3-16:1, 4-16:1) + 1-acylglycerophosphocholine (16:0) | mitochondrial membrane | 2.3.1.23 | TAZ1 | -
MLCL (1-16:0, 2-18:1, 4-16:1):PC (1-16:1, 2-16:1) acyltransferase, mitochondrial membrane | monolysocardiolipin (1-16:0, 2-18:1, 4-16:1) + phosphatidylcholine (1-16:1, 2-16:1) <-> cardiolipin (1-16:0, 2-18:1, 3-16:1, 4-16:1) + 1-acylglycerophosphocholine (16:1) | mitochondrial membrane | 2.3.1.23 | TAZ1 | -
MLCL (1-16:0, 2-18:1, 4-16:1):PC (1-18:1, 2-16:1) acyltransferase, mitochondrial membrane | monolysocardiolipin (1-16:0, 2-18:1, 4-16:1) + phosphatidylcholine (1-18:1, 2-16:1) <-> cardiolipin (1-16:0, 2-18:1, 3-16:1, 4-16:1) + 1-acylglycerophosphocholine (18:1) | mitochondrial membrane | 2.3.1.23 | TAZ1 | -
MLCL (1-18:0, 2-16:1, 4-18:1):PC (1-18:1, 2-18:1) acyltransferase, mitochondrial membrane | monolysocardiolipin (1-18:0, 2-16:1, 4-18:1) + phosphatidylcholine (1-18:1, 2-18:1) <-> 1-acylglycerophosphocholine (18:1) + cardiolipin (1-18:0, 2-16:1, 3-18:1, 4-18:1) | mitochondrial membrane | 2.3.1.23 | TAZ1 | -
MLCL (1-18:1, 2-16:1, 4-18:1):PC (1-18:1, 2-18:1) acyltransferase, mitochondrial membrane | monolysocardiolipin (1-18:1, 2-16:1, 4-18:1) + phosphatidylcholine (1-18:1, 2-18:1) <-> 1-acylglycerophosphocholine (18:1) + cardiolipin (1-18:1, 2-16:1, 3-18:1, 4-18:1) | mitochondrial membrane | 2.3.1.23 | TAZ1 | -
MLCL (1-16:0, 2-18:1, 4-16:1):PC (1-18:1, 2-18:1) acyltransferase, mitochondrial membrane | monolysocardiolipin (1-16:0, 2-18:1, 4-16:1) + phosphatidylcholine (1-18:1, 2-18:1) <-> cardiolipin (1-16:0, 2-18:1, 3-18:1, 4-16:1) + 1-acylglycerophosphocholine (18:1) | mitochondrial membrane | 2.3.1.23 | TAZ1 | -
CL (1-16:0, 2-18:1, 3-18:1, 4-16:1) phospholipase (1-position), mitochondrial membrane | H2O + cardiolipin (1-16:0, 2-18:1, 3-18:1, 4-16:1) -> H+ + palmitate + monolysocardiolipin (2-18:1, 3-18:1, 4-16:1) | mitochondrial membrane | 3.5.1.- | CLD1 | -
MLCL (1-16:0, 2-18:1, 4-16:1):PC (1-16:0, 2-18:1) acyltransferase, mitochondrial membrane | monolysocardiolipin (1-16:0, 2-18:1, 4-16:1) + phosphatidylcholine (1-16:0, 2-18:1) <-> cardiolipin (1-16:0, 2-18:1, 3-18:1, 4-16:1) + 1-acylglycerophosphocholine (16:0) | mitochondrial membrane | 2.3.1.23 | TAZ1 | -
MLCL (1-16:0, 2-18:1, 4-16:1):PC (1-16:1, 2-18:1) acyltransferase, mitochondrial membrane | monolysocardiolipin (1-16:0, 2-18:1, 4-16:1) + phosphatidylcholine (1-16:1, 2-18:1) <-> cardiolipin (1-16:0, 2-18:1, 3-18:1, 4-16:1) + 1-acylglycerophosphocholine (16:1) | mitochondrial membrane | 2.3.1.23 | TAZ1 | -
MLCL (1-16:0, 2-18:1, 4-16:1):PC (1-18:0, 2-18:1) acyltransferase, mitochondrial membrane | monolysocardiolipin (1-16:0, 2-18:1, 4-16:1) + phosphatidylcholine (1-18:0, 2-18:1) <-> cardiolipin (1-16:0, 2-18:1, 3-18:1, 4-16:1) + 1-acylglycerophosphocholine (18:0) | mitochondrial membrane | 2.3.1.23 | TAZ1 | -
MLCL (1-16:0, 2-18:1, 4-18:1):PC (1-18:0, 2-16:1) acyltransferase, mitochondrial membrane | monolysocardiolipin (1-16:0, 2-18:1, 4-18:1) + phosphatidylcholine (1-18:0, 2-16:1) <-> cardiolipin (1-16:0, 2-18:1, 3-16:1, 4-18:1) + 1-acylglycerophosphocholine (18:0) | mitochondrial membrane | 2.3.1.23 | TAZ1 | -
CL (1-16:0, 2-18:1, 3-16:1, 4-18:1) phospholipase (1-position), mitochondrial membrane | H2O + cardiolipin (1-16:0, 2-18:1, 3-16:1, 4-18:1) -> H+ + palmitate + monolysocardiolipin (2-18:1, 3-16:1, 4-18:1) | mitochondrial membrane | 3.5.1.- | CLD1 | -
MLCL (2-18:1, 3-16:1, 4-18:1):PC (1-16:1, 2-18:1) acyltransferase, mitochondrial membrane | monolysocardiolipin (2-18:1, 3-16:1, 4-18:1) + phosphatidylcholine (1-16:1, 2-18:1) <-> 1-acylglycerophosphocholine (16:1) + cardiolipin (1-18:1, 2-18:1, 3-16:1, 4-18:1) | mitochondrial membrane | 2.3.1.23 | TAZ1 | -
MLCL (2-18:1, 3-16:0, 4-18:1):PC (1-16:1, 2-18:1) acyltransferase, mitochondrial membrane | monolysocardiolipin (2-18:1, 3-16:0, 4-18:1) + phosphatidylcholine (1-16:1, 2-18:1) <-> 1-acylglycerophosphocholine (16:1) + cardiolipin (1-18:1, 2-18:1, 3-16:0, 4-18:1) | mitochondrial membrane | 2.3.1.23 | TAZ1 | -
MLCL (1-16:0, 2-16:1, 4-18:1):PC (1-16:1, 2-18:1) acyltransferase, mitochondrial membrane | monolysocardiolipin (1-16:0, 2-16:1, 4-18:1) + phosphatidylcholine (1-16:1, 2-18:1) <-> 1-acylglycerophosphocholine (16:1) + cardiolipin (1-16:0, 2-16:1, 3-18:1, 4-18:1) | mitochondrial membrane | 2.3.1.23 | TAZ1 | -
MLCL (1-16:1, 2-16:1, 4-18:1):PC (1-16:1, 2-18:1) acyltransferase, mitochondrial membrane | monolysocardiolipin (1-16:1, 2-16:1, 4-18:1) + phosphatidylcholine (1-16:1, 2-18:1) <-> 1-acylglycerophosphocholine (16:1) + cardiolipin (1-16:1, 2-16:1, 3-18:1, 4-18:1) | mitochondrial membrane | 2.3.1.23 | TAZ1 | -
MLCL (1-18:0, 2-16:1, 4-18:1):PC (1-16:1, 2-18:1) acyltransferase, mitochondrial membrane | monolysocardiolipin (1-18:0, 2-16:1, 4-18:1) + phosphatidylcholine (1-16:1, 2-18:1) <-> 1-acylglycerophosphocholine (16:1) + cardiolipin (1-18:0, 2-16:1, 3-18:1, 4-18:1) | mitochondrial membrane | 2.3.1.23 | TAZ1 | -
MLCL (1-18:1, 2-16:1, 4-18:1):PC (1-16:1, 2-18:1) acyltransferase, mitochondrial membrane | monolysocardiolipin (1-18:1, 2-16:1, 4-18:1) + phosphatidylcholine (1-16:1, 2-18:1) <-> 1-acylglycerophosphocholine (16:1) + cardiolipin (1-18:1, 2-16:1, 3-18:1, 4-18:1) | mitochondrial membrane | 2.3.1.23 | TAZ1 | -
MLCL (1-16:0, 2-18:1, 4-18:1):PC (1-16:1, 2-16:1) acyltransferase, mitochondrial membrane | monolysocardiolipin (1-16:0, 2-18:1, 4-18:1) + phosphatidylcholine (1-16:1, 2-16:1) <-> cardiolipin (1-16:0, 2-18:1, 3-16:1, 4-18:1) + 1-acylglycerophosphocholine (16:1) | mitochondrial membrane | 2.3.1.23 | TAZ1 | -
MLCL (1-16:0, 2-18:1, 4-18:1):PC (1-16:0, 2-16:1) acyltransferase, mitochondrial membrane | monolysocardiolipin (1-16:0, 2-18:1, 4-18:1) + phosphatidylcholine (1-16:0, 2-16:1) <-> cardiolipin (1-16:0, 2-18:1, 3-16:1, 4-18:1) + 1-acylglycerophosphocholine (16:0) | mitochondrial membrane | 2.3.1.23 | TAZ1 | -
MLCL (1-16:0, 2-18:1, 4-18:1):PC (1-18:1, 2-16:1) acyltransferase, mitochondrial membrane | monolysocardiolipin (1-16:0, 2-18:1, 4-18:1) + phosphatidylcholine (1-18:1, 2-16:1) <-> cardiolipin (1-16:0, 2-18:1, 3-16:1, 4-18:1) + 1-acylglycerophosphocholine (18:1) | mitochondrial membrane | 2.3.1.23 | TAZ1 | -
MLCL (1-16:0, 2-18:1, 4-18:1):PC (1-18:1, 2-18:1) acyltransferase, mitochondrial membrane | monolysocardiolipin (1-16:0, 2-18:1, 4-18:1) + phosphatidylcholine (1-18:1, 2-18:1) <-> 1-acylglycerophosphocholine (18:1) + cardiolipin (1-16:0, 2-18:1, 3-18:1, 4-18:1) | mitochondrial membrane | 2.3.1.23 | TAZ1 | -
MLCL (1-16:1, 2-18:1, 4-18:1):PC (1-18:1, 2-18:1) acyltransferase, mitochondrial membrane | monolysocardiolipin (1-16:1, 2-18:1, 4-18:1) + phosphatidylcholine (1-18:1, 2-18:1) <-> 1-acylglycerophosphocholine (18:1) + cardiolipin (1-16:1, 2-18:1, 3-18:1, 4-18:1) | mitochondrial membrane | 2.3.1.23 | TAZ1 | -
MLCL (1-16:1, 2-18:1, 4-18:1):PC (1-16:0, 2-18:1) acyltransferase, mitochondrial membrane | monolysocardiolipin (1-16:1, 2-18:1, 4-18:1) + phosphatidylcholine (1-16:0, 2-18:1) <-> 1-acylglycerophosphocholine (16:0) + cardiolipin (1-16:1, 2-18:1, 3-18:1, 4-18:1) | mitochondrial membrane | 2.3.1.23 | TAZ1 | -
MLCL (1-16:0, 2-18:1, 4-18:1):PC (1-16:0, 2-18:1) acyltransferase, mitochondrial membrane | monolysocardiolipin (1-16:0, 2-18:1, 4-18:1) + phosphatidylcholine (1-16:0, 2-18:1) <-> 1-acylglycerophosphocholine (16:0) + cardiolipin (1-16:0, 2-18:1, 3-18:1, 4-18:1) | mitochondrial membrane | 2.3.1.23 | TAZ1 | -
MLCL (1-16:0, 2-18:1, 4-18:1):PC (1-16:1, 2-18:1) acyltransferase, mitochondrial membrane | monolysocardiolipin (1-16:0, 2-18:1, 4-18:1) + phosphatidylcholine (1-16:1, 2-18:1) <-> 1-acylglycerophosphocholine (16:1) + cardiolipin (1-16:0, 2-18:1, 3-18:1, 4-18:1) | mitochondrial membrane | 2.3.1.23 | TAZ1 | -
MLCL (1-16:1, 2-18:1, 4-18:1):PC (1-16:1, 2-18:1) acyltransferase, mitochondrial membrane | monolysocardiolipin (1-16:1, 2-18:1, 4-18:1) + phosphatidylcholine (1-16:1, 2-18:1) <-> 1-acylglycerophosphocholine (16:1) + cardiolipin (1-16:1, 2-18:1, 3-18:1, 4-18:1) | mitochondrial membrane | 2.3.1.23 | TAZ1 | -
MLCL (1-16:1, 2-18:1, 4-18:1):PC (1-18:0, 2-18:1) acyltransferase, mitochondrial membrane | monolysocardiolipin (1-16:1, 2-18:1, 4-18:1) + phosphatidylcholine (1-18:0, 2-18:1) <-> 1-acylglycerophosphocholine (18:0) + cardiolipin (1-16:1, 2-18:1, 3-18:1, 4-18:1) | mitochondrial membrane | 2.3.1.23 | TAZ1 | -
MLCL (1-16:0, 2-18:1, 4-18:1):PC (1-18:0, 2-18:1) acyltransferase, mitochondrial membrane | monolysocardiolipin (1-16:0, 2-18:1, 4-18:1) + phosphatidylcholine (1-18:0, 2-18:1) <-> 1-acylglycerophosphocholine (18:0) + cardiolipin (1-16:0, 2-18:1, 3-18:1, 4-18:1) | mitochondrial membrane | 2.3.1.23 | TAZ1 | -
CL (1-16:0, 2-16:1, 3-16:0, 4-16:1) phospholipase (3-position), mitochondrial membrane | H2O + cardiolipin (1-16:0, 2-16:1, 3-16:0, 4-16:1) -> H+ + palmitate + monolysocardiolipin (1-16:0, 2-16:1, 4-16:1) | mitochondrial membrane | 3.5.1.- | CLD1 | -
CL synthase (1-16:1, 2-16:1, 3-16:0, 4-16:1), mitochondrial membrane | CDP-diacylglycerol (1-16:1, 2-16:1) + phosphatidylglycerol (1-16:0, 2-16:1) -> H+ + CMP + cardiolipin (1-16:1, 2-16:1, 3-16:0, 4-16:1) | mitochondrial membrane | 2.7.8.41 | CRD1 | -
CL synthase (1-18:0, 2-16:1, 3-16:0, 4-16:1), mitochondrial membrane | CDP-diacylglycerol (1-18:0, 2-16:1) + phosphatidylglycerol (1-16:0, 2-16:1) -> H+ + CMP + cardiolipin (1-18:0, 2-16:1, 3-16:0, 4-16:1) | mitochondrial membrane | 2.7.8.41 | CRD1 | -
CL (1-18:0, 2-16:1, 3-16:0, 4-16:1) phospholipase (1-position), mitochondrial membrane | H2O + cardiolipin (1-18:0, 2-16:1, 3-16:0, 4-16:1) -> H+ + monolysocardiolipin (2-16:1, 3-16:0, 4-16:1) + stearate | mitochondrial membrane | 3.5.1.- | CLD1 | -
CL (1-18:0, 2-16:1, 3-16:0, 4-16:1) phospholipase (3-position), mitochondrial membrane | H2O + cardiolipin (1-18:0, 2-16:1, 3-16:0, 4-16:1) -> H+ + palmitate + monolysocardiolipin (1-18:0, 2-16:1, 4-16:1) | mitochondrial membrane | 3.5.1.- | CLD1 | -
CL synthase (1-18:1, 2-16:1, 3-16:0, 4-16:1), mitochondrial membrane | CDP-diacylglycerol (1-18:1, 2-16:1) + phosphatidylglycerol (1-16:0, 2-16:1) -> H+ + CMP + cardiolipin (1-18:1, 2-16:1, 3-16:0, 4-16:1) | mitochondrial membrane | 2.7.8.41 | CRD1 | -
CL synthase (1-16:0, 2-18:1, 3-16:0, 4-16:1), mitochondrial membrane | CDP-diacylglycerol (1-16:0, 2-18:1) + phosphatidylglycerol (1-16:0, 2-16:1) -> H+ + CMP + cardiolipin (1-16:0, 2-18:1, 3-16:0, 4-16:1) | mitochondrial membrane | 2.7.8.41 | CRD1 | -
CL (1-16:0, 2-18:1, 3-16:0, 4-16:1) phospholipase (1-position), mitochondrial membrane | H2O + cardiolipin (1-16:0, 2-18:1, 3-16:0, 4-16:1) -> H+ + palmitate + monolysocardiolipin (2-18:1, 3-16:0, 4-16:1) | mitochondrial membrane | 3.5.1.- | CLD1 | -
CL (1-16:0, 2-18:1, 3-16:0, 4-16:1) phospholipase (3-position), mitochondrial membrane | H2O + cardiolipin (1-16:0, 2-18:1, 3-16:0, 4-16:1) -> H+ + palmitate + monolysocardiolipin (1-16:0, 2-18:1, 4-16:1) | mitochondrial membrane | 3.5.1.- | CLD1 | -
CL synthase (1-16:1, 2-18:1, 3-16:0, 4-16:1), mitochondrial membrane | CDP-diacylglycerol (1-16:1, 2-18:1) + phosphatidylglycerol (1-16:0, 2-16:1) -> H+ + CMP + cardiolipin (1-16:1, 2-18:1, 3-16:0, 4-16:1) | mitochondrial membrane | 2.7.8.41 | CRD1 | -
PG phospholipase C (1-16:0, 2-16:1), mitochondrial membrane | H2O + phosphatidylglycerol (1-16:0, 2-16:1) -> H+ + glycerol 3-phosphate + diglyceride (1-16:0, 2-16:1) | mitochondrial membrane | 3.1.4.- | PGC1 | -
phosphatidylglycerolphosphate synthase (1-16:1, 2-16:1), mitochondrial membrane | CDP-diacylglycerol (1-16:1, 2-16:1) + glycerol 3-phosphate -> H+ + CMP + 3-(3-sn-phosphatidyl)-sn-glycerol 1-phosphate (1-16:1, 2-16:1) | mitochondrial membrane | 2.7.8.5 | PGS1 | -
PGP phosphatase (1-16:1, 2-16:1), mitochondrial membrane | 3-(3-sn-phosphatidyl)-sn-glycerol 1-phosphate (1-16:1, 2-16:1) + H2O -> phosphate + phosphatidylglycerol (1-16:1, 2-16:1) | mitochondrial membrane | 3.1.3.27 | GEP4 | -
CL synthase (1-16:0, 2-16:1, 3-16:1, 4-16:1), mitochondrial membrane | CDP-diacylglycerol (1-16:0, 2-16:1) + phosphatidylglycerol (1-16:1, 2-16:1) -> H+ + CMP + cardiolipin (1-16:0, 2-16:1, 3-16:1, 4-16:1) | mitochondrial membrane | 2.7.8.41 | CRD1 | -
CL synthase (1-16:1, 2-16:1, 3-16:1, 4-16:1), mitochondrial membrane | CDP-diacylglycerol (1-16:1, 2-16:1) + phosphatidylglycerol (1-16:1, 2-16:1) -> H+ + CMP + cardiolipin (1-16:1, 2-16:1, 3-16:1, 4-16:1) | mitochondrial membrane | 2.7.8.41 | CRD1 | -
CL synthase (1-18:0, 2-16:1, 3-16:1, 4-16:1), mitochondrial membrane | CDP-diacylglycerol (1-18:0, 2-16:1) + phosphatidylglycerol (1-16:1, 2-16:1) -> H+ + CMP + cardiolipin (1-18:0, 2-16:1, 3-16:1, 4-16:1) | mitochondrial membrane | 2.7.8.41 | CRD1 | -
CL synthase (1-18:1, 2-16:1, 3-16:1, 4-16:1), mitochondrial membrane | CDP-diacylglycerol (1-18:1, 2-16:1) + phosphatidylglycerol (1-16:1, 2-16:1) -> H+ + CMP + cardiolipin (1-18:1, 2-16:1, 3-16:1, 4-16:1) | mitochondrial membrane | 2.7.8.41 | CRD1 | -
CL synthase (1-16:0, 2-18:1, 3-16:1, 4-16:1), mitochondrial membrane | CDP-diacylglycerol (1-16:0, 2-18:1) + phosphatidylglycerol (1-16:1, 2-16:1) -> H+ + CMP + cardiolipin (1-16:0, 2-18:1, 3-16:1, 4-16:1) | mitochondrial membrane | 2.7.8.41 | CRD1 | -
CL synthase (1-16:1, 2-18:1, 3-16:1, 4-16:1), mitochondrial membrane | CDP-diacylglycerol (1-16:1, 2-18:1) + phosphatidylglycerol (1-16:1, 2-16:1) -> H+ + CMP + cardiolipin (1-16:1, 2-18:1, 3-16:1, 4-16:1) | mitochondrial membrane | 2.7.8.41 | CRD1 | -
PG phospholipase C (1-16:1, 2-16:1), mitochondrial membrane | H2O + phosphatidylglycerol (1-16:1, 2-16:1) -> H+ + glycerol 3-phosphate + diglyceride (1-16:1, 2-16:1) | mitochondrial membrane | 3.1.4.- | PGC1 | -
phosphatidylglycerolphosphate synthase (1-18:0, 2-16:1), mitochondrial membrane | CDP-diacylglycerol (1-18:0, 2-16:1) + glycerol 3-phosphate -> H+ + CMP + 3-(3-sn-phosphatidyl)-sn-glycerol 1-phosphate (1-18:0, 2-16:1) | mitochondrial membrane | 2.7.8.5 | PGS1 | -
PGP phosphatase (1-18:0, 2-16:1), mitochondrial membrane | 3-(3-sn-phosphatidyl)-sn-glycerol 1-phosphate (1-18:0, 2-16:1) + H2O -> phosphate + phosphatidylglycerol (1-18:0, 2-16:1) | mitochondrial membrane | 3.1.3.27 | GEP4 | -
CL synthase (1-16:0, 2-16:1, 3-18:0, 4-16:1), mitochondrial membrane | CDP-diacylglycerol (1-16:0, 2-16:1) + phosphatidylglycerol (1-18:0, 2-16:1) -> H+ + CMP + cardiolipin (1-16:0, 2-16:1, 3-18:0, 4-16:1) | mitochondrial membrane | 2.7.8.41 | CRD1 | -
CL (1-16:0, 2-16:1, 3-18:0, 4-16:1) phospholipase (1-position), mitochondrial membrane | H2O + cardiolipin (1-16:0, 2-16:1, 3-18:0, 4-16:1) -> H+ + palmitate + monolysocardiolipin (2-16:1, 3-18:0, 4-16:1) | mitochondrial membrane | 3.5.1.- | CLD1 | -
CL (1-16:0, 2-16:1, 3-18:0, 4-16:1) phospholipase (3-position), mitochondrial membrane | H2O + cardiolipin (1-16:0, 2-16:1, 3-18:0, 4-16:1) -> H+ + stearate + monolysocardiolipin (1-16:0, 2-16:1, 4-16:1) | mitochondrial membrane | 3.5.1.- | CLD1 | -
CL synthase (1-16:1, 2-16:1, 3-18:0, 4-16:1), mitochondrial membrane | CDP-diacylglycerol (1-16:1, 2-16:1) + phosphatidylglycerol (1-18:0, 2-16:1) -> H+ + CMP + cardiolipin (1-16:1, 2-16:1, 3-18:0, 4-16:1) | mitochondrial membrane | 2.7.8.41 | CRD1 | -
CL synthase (1-18:0, 2-16:1, 3-18:0, 4-16:1), mitochondrial membrane | CDP-diacylglycerol (1-18:0, 2-16:1) + phosphatidylglycerol (1-18:0, 2-16:1) -> H+ + CMP + cardiolipin (1-18:0, 2-16:1, 3-18:0, 4-16:1) | mitochondrial membrane | 2.7.8.41 | CRD1 | -
CL (1-18:0, 2-16:1, 3-18:0, 4-16:1) phospholipase (1-position), mitochondrial membrane | H2O + cardiolipin (1-18:0, 2-16:1, 3-18:0, 4-16:1) -> H+ + monolysocardiolipin (2-16:1, 3-18:0, 4-16:1) + stearate | mitochondrial membrane | 3.5.1.- | CLD1 | -
CL (1-18:0, 2-16:1, 3-18:0, 4-16:1) phospholipase (3-position), mitochondrial membrane | H2O + cardiolipin (1-18:0, 2-16:1, 3-18:0, 4-16:1) -> H+ + stearate + monolysocardiolipin (1-18:0, 2-16:1, 4-16:1) | mitochondrial membrane | 3.5.1.- | CLD1 | -
CL synthase (1-18:1, 2-16:1, 3-18:0, 4-16:1), mitochondrial membrane | CDP-diacylglycerol (1-18:1, 2-16:1) + phosphatidylglycerol (1-18:0, 2-16:1) -> H+ + CMP + cardiolipin (1-18:1, 2-16:1, 3-18:0, 4-16:1) | mitochondrial membrane | 2.7.8.41 | CRD1 | -
CL synthase (1-16:0, 2-18:1, 3-18:0, 4-16:1), mitochondrial membrane | CDP-diacylglycerol (1-16:0, 2-18:1) + phosphatidylglycerol (1-18:0, 2-16:1) -> H+ + CMP + cardiolipin (1-16:0, 2-18:1, 3-18:0, 4-16:1) | mitochondrial membrane | 2.7.8.41 | CRD1 | -
CL (1-16:0, 2-18:1, 3-18:0, 4-16:1) phospholipase (1-position), mitochondrial membrane | H2O + cardiolipin (1-16:0, 2-18:1, 3-18:0, 4-16:1) -> H+ + palmitate + monolysocardiolipin (2-18:1, 3-18:0, 4-16:1) | mitochondrial membrane | 3.5.1.- | CLD1 | -
CL (1-16:0, 2-18:1, 3-18:0, 4-16:1) phospholipase (3-position), mitochondrial membrane | H2O + cardiolipin (1-16:0, 2-18:1, 3-18:0, 4-16:1) -> H+ + stearate + monolysocardiolipin (1-16:0, 2-18:1, 4-16:1) | mitochondrial membrane | 3.5.1.- | CLD1 | -
CL synthase (1-16:1, 2-18:1, 3-18:0, 4-16:1), mitochondrial membrane | CDP-diacylglycerol (1-16:1, 2-18:1) + phosphatidylglycerol (1-18:0, 2-16:1) -> H+ + CMP + cardiolipin (1-16:1, 2-18:1, 3-18:0, 4-16:1) | mitochondrial membrane | 2.7.8.41 | CRD1 | -
PG phospholipase C (1-18:0, 2-16:1), mitochondrial membrane | H2O + phosphatidylglycerol (1-18:0, 2-16:1) -> H+ + glycerol 3-phosphate + diglyceride (1-18:0, 2-16:1) | mitochondrial membrane | 3.1.4.- | PGC1 | -
phosphatidylglycerolphosphate synthase (1-18:1, 2-16:1), mitochondrial membrane | CDP-diacylglycerol (1-18:1, 2-16:1) + glycerol 3-phosphate -> H+ + CMP + 3-(3-sn-phosphatidyl)-sn-glycerol 1-phosphate (1-18:1, 2-16:1) | mitochondrial membrane | 2.7.8.5 | PGS1 | -
PGP phosphatase (1-18:1, 2-16:1), mitochondrial membrane | 3-(3-sn-phosphatidyl)-sn-glycerol 1-phosphate (1-18:1, 2-16:1) + H2O -> phosphate + phosphatidylglycerol (1-18:1, 2-16:1) | mitochondrial membrane | 3.1.3.27 | GEP4 | -
CL synthase (1-16:0, 2-16:1, 3-18:1, 4-16:1), mitochondrial membrane | CDP-diacylglycerol (1-16:0, 2-16:1) + phosphatidylglycerol (1-18:1, 2-16:1) -> H+ + CMP + cardiolipin (1-16:0, 2-16:1, 3-18:1, 4-16:1) | mitochondrial membrane | 2.7.8.41 | CRD1 | -
CL synthase (1-16:1, 2-16:1, 3-18:1, 4-16:1), mitochondrial membrane | CDP-diacylglycerol (1-16:1, 2-16:1) + phosphatidylglycerol (1-18:1, 2-16:1) -> H+ + CMP + cardiolipin (1-16:1, 2-16:1, 3-18:1, 4-16:1) | mitochondrial membrane | 2.7.8.41 | CRD1 | -
CL synthase (1-18:0, 2-16:1, 3-18:1, 4-16:1), mitochondrial membrane | CDP-diacylglycerol (1-18:0, 2-16:1) + phosphatidylglycerol (1-18:1, 2-16:1) -> H+ + CMP + cardiolipin (1-18:0, 2-16:1, 3-18:1, 4-16:1) | mitochondrial membrane | 2.7.8.41 | CRD1 | -
CL synthase (1-18:1, 2-16:1, 3-18:1, 4-16:1), mitochondrial membrane | CDP-diacylglycerol (1-18:1, 2-16:1) + phosphatidylglycerol (1-18:1, 2-16:1) -> H+ + CMP + cardiolipin (1-18:1, 2-16:1, 3-18:1, 4-16:1) | mitochondrial membrane | 2.7.8.41 | CRD1 | -
CL synthase (1-16:0, 2-18:1, 3-18:1, 4-16:1), mitochondrial membrane | CDP-diacylglycerol (1-16:0, 2-18:1) + phosphatidylglycerol (1-18:1, 2-16:1) -> H+ + CMP + cardiolipin (1-16:0, 2-18:1, 3-18:1, 4-16:1) | mitochondrial membrane | 2.7.8.41 | CRD1 | -
CL synthase (1-16:1, 2-18:1, 3-18:1, 4-16:1), mitochondrial membrane | CDP-diacylglycerol (1-16:1, 2-18:1) + phosphatidylglycerol (1-18:1, 2-16:1) -> H+ + CMP + cardiolipin (1-16:1, 2-18:1, 3-18:1, 4-16:1) | mitochondrial membrane | 2.7.8.41 | CRD1 | -
PG phospholipase C (1-18:1, 2-16:1), mitochondrial membrane | H2O + phosphatidylglycerol (1-18:1, 2-16:1) -> H+ + glycerol 3-phosphate + diglyceride (1-18:1, 2-16:1) | mitochondrial membrane | 3.1.4.- | PGC1 | -
phosphatidylglycerolphosphate synthase (1-16:0, 2-18:1), mitochondrial membrane | CDP-diacylglycerol (1-16:0, 2-18:1) + glycerol 3-phosphate -> H+ + CMP + 3-(3-sn-phosphatidyl)-sn-glycerol 1-phosphate (1-16:0, 2-18:1) | mitochondrial membrane | 2.7.8.5 | PGS1 | -
PGP phosphatase (1-16:0, 2-18:1), mitochondrial membrane | 3-(3-sn-phosphatidyl)-sn-glycerol 1-phosphate (1-16:0, 2-18:1) + H2O -> phosphate + phosphatidylglycerol (1-16:0, 2-18:1) | mitochondrial membrane | 3.1.3.27 | GEP4 | -
CL synthase (1-16:0, 2-16:1, 3-16:0, 4-18:1), mitochondrial membrane | CDP-diacylglycerol (1-16:0, 2-16:1) + phosphatidylglycerol (1-16:0, 2-18:1) -> H+ + CMP + cardiolipin (1-16:0, 2-16:1, 3-16:0, 4-18:1) | mitochondrial membrane | 2.7.8.41 | CRD1 | -
CL (1-16:0, 2-16:1, 3-16:0, 4-18:1) phospholipase (1-position), mitochondrial membrane | H2O + cardiolipin (1-16:0, 2-16:1, 3-16:0, 4-18:1) -> H+ + palmitate + monolysocardiolipin (2-16:1, 3-16:0, 4-18:1) | mitochondrial membrane | 3.5.1.- | CLD1 | -
CL (1-16:0, 2-16:1, 3-16:0, 4-18:1) phospholipase (3-position), mitochondrial membrane | H2O + cardiolipin (1-16:0, 2-16:1, 3-16:0, 4-18:1) -> H+ + palmitate + monolysocardiolipin (1-16:0, 2-16:1, 4-18:1) | mitochondrial membrane | 3.5.1.- | CLD1 | -
CL synthase (1-16:1, 2-16:1, 3-16:0, 4-18:1), mitochondrial membrane | CDP-diacylglycerol (1-16:1, 2-16:1) + phosphatidylglycerol (1-16:0, 2-18:1) -> H+ + CMP + cardiolipin (1-16:1, 2-16:1, 3-16:0, 4-18:1) | mitochondrial membrane | 2.7.8.41 | CRD1 | -

Subsystem: Glycerophospholipid metabolism